RNA biosynthesis > RNA polymerase III-dependent transcription > TFIIIb transcription factor complex
Glycine max, MapMan bin assignment (MapMan store resource 533)

Identifier: 15.4.3
Parent bin: RNA biosynthesis > RNA polymerase III-dependent transcription
Child terms with annotated genes: RNA biosynthesis > RNA polymerase III-dependent transcription > TFIIIb transcription factor complex > component BRF (2); RNA biosynthesis > RNA polymerase III-dependent transcription > TFIIIb transcription factor complex > component BDP1 (4)

RNA biosynthesis > RNA polymerase III-dependent transcription > TFIIIb transcription factor complex > component BRF (2):
LOC100789154, LOC100817609

RNA biosynthesis > RNA polymerase III-dependent transcription > TFIIIb transcription factor complex > component BDP1 (4):
glyma.10g205200 glyma.20g185200 LOC100792788 LOC100809837
